A KEGG organism pathway
Organism: Mirounga leonina (Southern elephant seal) (Eukaryotes > Animals > Mammals > Carnivora)
Projected from a reference pathway through KEGG orthologs, so not all of it need apply to this organism.

[Reactions]
- 2-trans,6-trans-Farnesal => Farnesoic acid. 2-trans,6-trans-Farnesal + NAD+ + H2O <=> Farnesoic acid + NADH + H+ (R08146, EC 1.2.1.3). Catalysed by aldehyde dehydrogenase (NAD+): ALDH16A1 (117998267), ALDH3A2 (118000124), 118010107, ALDH1B1 (118017928), ALDH2 (118018478).

The pathway described above: Insect hormone biosynthesis - Mirounga leonina (Southern elephant seal)
KEGG pathway mlx00981
Class: Metabolism > Metabolism of terpenoids and polyketides
